Organism: Mycolicibacterium psychrotolerans. Proteins placed by automatic annotation (unreviewed entries).

Sub-pathway: D-glyceraldehyde 3-phosphate and glycerone phosphate from D-glucose
Step 2 of 4: glucose-6-phosphate isomerase (EC 5.3.1.9). Genes: pgi (MPSYJ_19730, A0A7I7M9N5)
  alpha-D-glucose 6-phosphate = beta-D-fructose 6-phosphate [RHEA:11816]
Step 3 of 4: 6-phosphofructokinase (EC 2.7.1.11); tagatose-6-phosphate kinase (EC 2.7.1.144). Genes: pfkA (MPSYJ_45470, A0A7I7MG85)
  beta-D-fructose 6-phosphate + ATP = beta-D-fructose 1,6-bisphosphate + ADP + H(+) [RHEA:16109]
  D-tagatofuranose 6-phosphate + ATP = D-tagatofuranose 1,6-bisphosphate + ADP + H(+) [RHEA:12420]
Step 4 of 4: fructose-bisphosphate aldolase (EC 4.1.2.13). Genes: fbaA (MPSYJ_04320, A0A7I7M471)
  beta-D-fructose 1,6-bisphosphate = D-glyceraldehyde 3-phosphate + dihydroxyacetone phosphate [RHEA:14729]

Sub-pathway: D-glyceraldehyde 3-phosphate from glycerone phosphate
Step 1 of 1: triose-phosphate isomerase (EC 5.3.1.1). Genes: tpiA (MPSYJ_39800, A0A7I7MGQ5)
  D-glyceraldehyde 3-phosphate = dihydroxyacetone phosphate [RHEA:18585]

Sub-pathway: pyruvate from D-glyceraldehyde 3-phosphate
Step 2 of 5: phosphoglycerate kinase (EC 2.7.2.3). Genes: pgk (MPSYJ_39810, A0A7I7MFF3)
  (2R)-3-phosphoglycerate + ATP = (2R)-3-phospho-glyceroyl phosphate + ADP [RHEA:14801]
Step 3 of 5: phosphoglycerate mutase (2,3-diphosphoglycerate-dependent) (EC 5.4.2.11); phosphoglycerate mutase (2,3-diphosphoglycerate-independent) (EC 5.4.2.12). Genes: gpmA (MPSYJ_02530, A0A7I7M4J9)
  (2R)-2-phosphoglycerate = (2R)-3-phosphoglycerate [RHEA:15901]
Step 4 of 5: phosphopyruvate hydratase (EC 4.2.1.11). Genes: eno (MPSYJ_20750, A0A7I7M8U2)
  (2R)-2-phosphoglycerate = phosphoenolpyruvate + H2O [RHEA:10164]
Step 5 of 5: pyruvate kinase (EC 2.7.1.40). Genes: pyk (MPSYJ_38680, A0A7I7MF49)
  pyruvate + ATP = phosphoenolpyruvate + ADP + H(+) [RHEA:18157]

Not placed at a step:
Other members. Genes: MPSYJ_38160 (A0A7I7MDW0), MPSYJ_48100 (A0A7I7MJB8)

Pathway: glycolysis (carbohydrate degradation) in Mycolicibacterium psychrotolerans.
